MapMan bin: Cellular respiration > oxidative phosphorylation > NADH dehydrogenase complex > non-core modules > alpha subcomplex > component NDUFA5/B13
Species: Manihot esculenta
Database: MapMan bin assignment (MapMan store resource 540)
Identifier: 2.4.1.4.1.4
Parent bin: Cellular respiration > oxidative phosphorylation > NADH dehydrogenase complex > non-core modules > alpha subcomplex

Genes assigned to this bin (2):
- LOC110599960 (probable NADH dehydrogenase [ubiquinone] 1 alpha subcomplex subunit 5, mitochondrial)
- LOC110618080 (probable NADH dehydrogenase [ubiquinone] 1 alpha subcomplex subunit 5, mitochondrial)
